Pectin degradation in Streptomyces phyllanthi

Class: Glycan metabolism. Proteins placed by automatic annotation (unreviewed entries).

Sub-pathway: 2-dehydro-3-deoxy-D-gluconate from pectin
Step 1 of 5: pectinesterase (EC 3.1.1.11). Genes: FNH04_00210 (A0A5N8VUH9), FNH04_10655 (A0A5N8W079)
  [(1->4)-alpha-D-galacturonosyl methyl ester](n) + n H2O = [(1->4)-alpha-D-galacturonosyl](n) + n methanol + n H(+) [RHEA:22380]
